Organism: Oryza meridionalis
Source: OmeridionalisCyc enzyme list, placed on PMN pathways by enzyme name (computationally predicted pathway/genome database)

Reactions in order:
1. L-quinate + (E)-4-coumaroyl-CoA => trans-5-O-(4-coumaroyl)-D-quinate + coenzyme A (EC 2.3.1.133)
   no enzyme is linked to this step in the database
2. H+ + trans-5-O-(4-coumaroyl)-D-quinate + dioxygen + NADPH => chlorogenate + H2O + NADP+ (EC 1.14.13.36)
   enzyme: trans-5-O-(4-coumaroyl)-D-quinate,NADPH:oxygen oxidoreductase (3-hydroxylating), encoded by OMERI05G19260, OMERI10G03790, OMERI10G06520, OMERI11G03290
3. shikimate + (E)-4-coumaroyl-CoA => 4-coumaroylshikimate + coenzyme A (EC 2.3.1.133)
   enzyme: shikimate O-hydroxycinnamoyltransferase, encoded by OMERI02G07540, OMERI06G06590, OMERI02G23430, OMERI08G17240, OMERI08G18600, OMERI04G20640, OMERI05G08550
4. 4-coumaroylshikimate + NADPH + dioxygen + H+ => 5-O-caffeoylshikimate + NADP+ + H2O (EC 1.14.13.36)
   enzyme: p-coumaroyl ester 3'-hydroxylase, encoded by OMERI05G19260, OMERI10G03790, OMERI10G06520

Genes (11): OMERI05G19260, OMERI10G03790, OMERI10G06520, OMERI11G03290, OMERI02G07540, OMERI06G06590, OMERI02G23430, OMERI08G17240, OMERI08G18600, OMERI04G20640, OMERI05G08550

Pathway name: chlorogenic acid biosynthesis II

Identifier: PWY-6040
Pathway class: Cinnamate Biosynthesis
Evidence in the reference record: computational

Summary (from the reference record of this pathway):
Chlorogenic acid 5-O-caffeoyl-D-quinic acid of the most widespread hydroxycinnamic acid derivatives in the plant kingdom. Their physiological roles include defense, disease resistance and role in growth regulation [PMID 2821918]. The reaction is strictly dependent on molecular oxygen and on NADPH as reducing cofactor. only one enzyme species which is responsible for the hydroxylation of the 5-O-(4-coumaric) esters of both D-quinate and shikimate. The activity of this enzyme is greatly increased by in vivo irradiation of the cells with blue/uv light. Biosynthesis of the predominant caffeic acid conjugates in carrot Daucus carota cells occurs via the corresponding 4-coumaric acid esters. Thus, in this system, 5-O-(4-coumaroyl)-D-quinate can be seen as the final intermediate in the chlorogenic acid pathway.
